DTTP biosynthesis in Nocardioides piscis

Class: Pyrimidine metabolism. Proteins placed by automatic annotation (unreviewed entries).

Member: thymidylate synthase (EC 2.1.1.45). Genes: thyA (G7071_13115, A0A6G7YHW4)
  dUMP + (6R)-5,10-methylene-5,6,7,8-tetrahydrofolate = 7,8-dihydrofolate + dTMP [RHEA:12104]
